Thiamine metabolism in Methanosarcina sp. WWM596
Subsystem of KBase model GCF_000969965.1, a genome-scale metabolic model of Methanosarcina sp. WWM596. It holds 6 reactions and 4 genes.
The model file names no subsystems; reactions are grouped by the subsystem or pathway that their identifiers have in BiGG, VMH, KEGG or MetaCyc, so a group may be only a fragment of its pathway.

reaction | equation | compartment | EC | gene rule | PMID
ATP:4-amino-5-hydroxymethyl-2-methylpyrimidine 5-phosphotransferase | ATP + Toxopyrimidine <-> ADP + H+ + 4-Amino-5-phosphomethyl-2-methylpyrimidine | cytosol | 2.7.1.49 | thiD [MSWHS_RS03390] | -
ATP:4-amino-2-methyl-5-phosphomethylpyrimidine phosphotransferase | ATP + H+ + 4-Amino-5-phosphomethyl-2-methylpyrimidine <-> ADP + 4-Amino-2-methyl-5-diphosphomethylpyrimidine | cytosol | 2.7.4.7 | thiD [MSWHS_RS03390] | -
2-methyl-4-amino-5-hydroxymethylpyrimidine-diphosphate:4-methyl-5-(2-phosphoethyl)-thiazole 2-methyl-4-aminopyridine-5-methenyltransferase | 4-Methyl-5--2-phosphoethyl-thiazole + 4-Amino-2-methyl-5-diphosphomethylpyrimidine <-> PPi + Thiamine phosphate | cytosol | 2.5.1.3 | thiD [MSWHS_RS03390] or thiE [MSWHS_RS08275] | -
ATP:thiamin-phosphate phosphotransferase | ATP + H+ + Thiamine phosphate <-> ADP + TPP | cytosol | 2.7.4.16 | thiL [MSWHS_RS17950] | -
ATP:4-methyl-5-(2-hydroxyethyl)-thiazole 2-phosphotransferase | ATP + 4-Methyl-5--2-hydroxyethyl-thiazole <-> ADP + H+ + 4-Methyl-5--2-phosphoethyl-thiazole | cytosol | 2.7.1.50 | thiM [MSWHS_RS08270] | -
1-Deoxy-D-xylulose-5-phosphate pyruvate-lyase (carboxylating) | Pyruvate + H+ + Glyceraldehyde3-phosphate -> CO2 + 1-deoxy-D-xylulose5-phosphate | cytosol | 2.2.1.7 | - | -

Genes: thiD, thiE, thiM, thiL